Organism: Methanosarcina flavescens. Proteins placed by automatic annotation (unreviewed entries).

Member: geranylgeranylglycerol-phosphate geranylgeranyltransferase (EC 2.5.1.42). Genes: AOB57_005810 (A0A660HR90)
  sn-3-O-(geranylgeranyl)glycerol 1-phosphate + (2E,6E,10E)-geranylgeranyl diphosphate = 2,3-bis-O-(geranylgeranyl)-sn-glycerol 1-phosphate + diphosphate [RHEA:18109]
Member: sn-glycerol-1-phosphate dehydrogenase (EC 1.1.1.261). Genes: egsA (AOB57_003295, A0A660HVL3)
  sn-glycerol 1-phosphate + NAD(+) = dihydroxyacetone phosphate + NADH + H(+) [RHEA:21412]
  sn-glycerol 1-phosphate + NADP(+) = dihydroxyacetone phosphate + NADPH + H(+) [RHEA:21416]
Member: phosphoglycerol geranylgeranyltransferase (EC 2.5.1.41). Genes: AOB57_006815 (A0A660HRR8)
  sn-glycerol 1-phosphate + (2E,6E,10E)-geranylgeranyl diphosphate = sn-3-O-(geranylgeranyl)glycerol 1-phosphate + diphosphate [RHEA:23404]
Member: CDP-2,3-bis-(O-geranylgeranyl)-sn-glycerol synthase (EC 2.7.7.67). Genes: carS (AOB57_001935, A0A660HPC6)
  2,3-bis-O-(geranylgeranyl)-sn-glycerol 1-phosphate + CTP + H(+) = CDP-2,3-bis-O-(geranylgeranyl)-sn-glycerol + diphosphate [RHEA:25690]
Member: 2,3-bis-O-geranylgeranyl-sn-glycero-phospholipid reductase (EC 1.3.7.11). Genes: AOB57_001340 (A0A660HPI0)
  a 2,3-bis-O-phytanyl-sn-glycerol 1-phospholipid + 8 A = a 2,3-bis-O-(geranylgeranyl)-sn-glycerol 1-phospholipid + 8 AH2 [RHEA:64376]
  CDP-2,3-bis-O-(geranylgeranyl)-sn-glycerol + 8 AH2 = CDP-2,3-bis-O-(phytanyl)-sn-glycerol + 8 A [RHEA:84207]
  archaetidylserine + 8 AH2 = 2,3-bis-O-phytanyl-sn-glycero-3-phospho-L-serine + 8 A [RHEA:84215]
  a 2,3-bis-O-phytanyl-sn-glycerol 1-phospholipid + 8 oxidized 2[4Fe-4S]-[ferredoxin] = a 2,3-bis-O-(geranylgeranyl)-sn-glycerol 1-phospholipid + 8 reduced 2[4Fe-4S]-[ferredoxin] + 16 H(+) [RHEA:54324]
  2,3-bis-O-(phytanyl)-sn-glycerol 1-phosphate + 8 oxidized 2[4Fe-4S]-[ferredoxin] = 2,3-bis-O-(geranylgeranyl)-sn-glycerol 1-phosphate + 8 reduced 2[4Fe-4S]-[ferredoxin] + 16 H(+) [RHEA:36159]

Pathway: glycerophospholipid metabolism (membrane lipid metabolism) in Methanosarcina flavescens.
